Organism: Zea mays B97
Source: MaizeGDB_E2P2_B97 E2P2 pathway table (computationally predicted pathway/genome database)

Reaction steps:
1. 2-oxoglutarate + a [2-oxoglutarate dehydrogenase E2 protein] N6-lipoyl-L-lysine + H+ => a [2-oxoglutarate dehydrogenase E2 protein] N6-S-succinyldihydrolipoyl-L-lysine + CO2 (EC 1.2.4.2)
   enzyme: oxoglutarate dehydrogenase (succinyl-transferring), encoded by Zm00018ab014600, Zm00018ab087570, Zm00018ab093010, Zm00018ab093020, Zm00018ab284970, Zm00018ab414090, Zm00018ab442200
   follows step 3
2. coenzyme A + a [2-oxoglutarate dehydrogenase E2 protein] N6-S-succinyldihydrolipoyl-L-lysine => succinyl-CoA + a [2-oxoglutarate dehydrogenase E2 protein] N6-dihydrolipoyl-L-lysine (EC 2.3.1.61)
   enzyme: dihydrolipoyllysine-residue succinyltransferase, encoded by Zm00018ab087340, Zm00018ab442300
3. a [2-oxoglutarate dehydrogenase E2 protein] N6-dihydrolipoyl-L-lysine + NAD+ => a [2-oxoglutarate dehydrogenase E2 protein] N6-lipoyl-L-lysine + NADH + H+ (EC 1.8.1.4)
   enzyme: dihydrolipoyl dehydrogenase, encoded by Zm00018ab135190, Zm00018ab296070, Zm00018ab357410, Zm00018ab357760, Zm00018ab362570

Genes (14): Zm00018ab014600, Zm00018ab087570, Zm00018ab093010, Zm00018ab093020, Zm00018ab284970, Zm00018ab414090, Zm00018ab442200, Zm00018ab087340, Zm00018ab442300, Zm00018ab135190, Zm00018ab296070, Zm00018ab357410, Zm00018ab357760, Zm00018ab362570

This is the pathway 2-oxoglutarate decarboxylation to succinyl-CoA

Identifier: PWY-5084
Synonyms: 2-oxoglutarate dehydrogenase complex; 2-ketoglutarate dehydrogenase complex; 2-oxoglutarate dehydrogenase system; 2-ketoglutarate dehydrogenase system; α-ketoglutarate dehydrogenase system
Pathway class: Respiration
Evidence in the reference record: experimental

Summary (from the reference record of this pathway):
General Information: 2-oxo acid dehydrogenase complexes convert 2-oxo acids to the corresponding acyl-CoA derivatives and produce NADH and CO2 in an irreversible reaction. Five members of this family are known at present, including the pyruvate decarboxylase complex (PDHC, see pyruvate decarboxylation to acetyl CoA), the α-ketoglutarate dehydrogenase complex (OGDHC; this pathway) and the glycine decarboxylase complex (GDHC; see photorespiration). They all function at strategic points in (usually aerobic) catabolic pathways and are subject to stringent control [PMID 9655933]. With the exception of GDHC, the 2-oxo acid dehydrogenase complexes share a common structure. They consist of three main components, namely a 2-oxo acid dehydrogenase (E1), a dihydrolipoamide acyltransferase (E2), and dihydrolipoamide dehydrogenase (E3). In mitochondria, the E1 component is a heterodimer composed of two subunits. E1, which contains a thiamin diphosphate cofactor, catalyzes the binding of the 2-oxo acid to the lipoyl group of E2, which then transfers an acyl group (the nature of the acyl group depends on the particular enzyme) to coenzyme A, forming an acyl-CoA, while reducing the lipoyl group to dihydrolipoyl. E3 then transfers the protons to NAD+, forming NADH and restoring the dihydrolipoyllysine group back to lipoyllysine. The pathway illustrated here presents the reactions catalyzed by the α-ketoglutarate dehydrogenase complex, a key enzyme of the TCA cycle II (plants and fungi). These reactions are summarized by the general reaction 2-oxoglutarate + coenzyme A + NAD+ → succinyl-CoA + CO2 + NADH.
